Organism: Musa acuminata
Source: MapMan bin assignment (PLAZA 5.0)

Genes assigned to this bin (1):
- Ma09_g17360

MapMan bin: Cell cycle organisation > DNA replication > elongation > DNA polymerase epsilon complex > catalytic component POL2/POLE1
Identifier: 13.2.3.3.1
Parent bin: Cell cycle organisation > DNA replication > elongation > DNA polymerase epsilon complex
